Cell wall organisation > pectin > rhamnogalacturonan I > modification and degradation
Schrenkiella parvula, MapMan bin assignment (PLAZA 5.0)

Identifier: 21.3.2.2
Parent bin: Cell wall organisation > pectin > rhamnogalacturonan I
Child terms with annotated genes: Cell wall organisation > pectin > rhamnogalacturonan I > modification and degradation > rhamnogalacturonan-I galactose oxidase (RUBY) (2); Cell wall organisation > pectin > rhamnogalacturonan I > modification and degradation > rhamnogalacturonan-I O-acetyltransferase (TBL) (2); Cell wall organisation > pectin > rhamnogalacturonan I > modification and degradation > beta-galactosidase (BGAL) (13); Cell wall organisation > pectin > rhamnogalacturonan I > modification and degradation > alpha-L-arabinofuranosidase activities (9); Cell wall organisation > pectin > rhamnogalacturonan I > modification and degradation > glycosyltransferase (MUCI70) (3)

Cell wall organisation > pectin > rhamnogalacturonan I > modification and degradation > rhamnogalacturonan-I galactose oxidase (RUBY) (2):
Sp1g17690, Sp5g30730

Cell wall organisation > pectin > rhamnogalacturonan I > modification and degradation > rhamnogalacturonan-I O-acetyltransferase (TBL) (2):
- Sp3g05030
- Sp6g25200

Cell wall organisation > pectin > rhamnogalacturonan I > modification and degradation > beta-galactosidase (BGAL) (13):
Sp7g37180, Sp7g34030, Sp1g27420, Sp5g09500, Sp6g18590, Sp4g15200, Sp6g23770, Sp2g26870, Sp1g33890, Sp3g30000, Sp7g32770, Sp3g11950, Sp5g32570

Cell wall organisation > pectin > rhamnogalacturonan I > modification and degradation > alpha-L-arabinofuranosidase activities (9):
- Sp1g01640
- Sp2g19710
- Sp2g27640
- Sp3g09070
- Sp3g17660
- Sp5g33190
- Sp6g32870
- Sp6g33670
- Sp6g37780

Cell wall organisation > pectin > rhamnogalacturonan I > modification and degradation > glycosyltransferase (MUCI70) (3):
- Sp1g24450
- Sp1g39600
- Sp4g16130
